Galactose metabolism in Shewanella psychrophila

Class: Carbohydrate metabolism. Proteins placed by automatic annotation (unreviewed entries).

Member: galactokinase (EC 2.7.1.6). Genes: galK (Sps_02923, A0A1S6HRB8)
  alpha-D-galactose + ATP = alpha-D-galactose 1-phosphate + ADP + H(+) [RHEA:13553]
Member: UDP-glucose--hexose-1-phosphate uridylyltransferase (EC 2.7.7.12). Genes: Sps_00717 (A0A1S6HK50)
  alpha-D-galactose 1-phosphate + UDP-alpha-D-glucose = alpha-D-glucose 1-phosphate + UDP-alpha-D-galactose [RHEA:13989]
Member: UDP-glucose 4-epimerase (EC 5.1.3.2). Genes: Sps_03668 (A0A1S6HT98)
  UDP-alpha-D-glucose = UDP-alpha-D-galactose [RHEA:22168]
